Carbohydrates and related molecules in Roseovarius nanhaiticus DSM 29590
Subsystem of EMBL GEMs Roseovarius nanhaiticus DSM 29590, a genome-scale metabolic model of Roseovarius nanhaiticus DSM 29590. It holds 6 reactions and 4 genes.
The model file names no subsystems; reactions are grouped by the subsystem or pathway that their identifiers have in BiGG, VMH, KEGG or MetaCyc, so a group may be only a fragment of its pathway.

1. Aldehyde dehydrogenase  propanal  NAD
   H2O + NAD+ + Propanal => 2 H+ + NADH + Propionate (n-C3:0)  (cytosol)
   Genes: WP_076534792.1

2. Aldehyde dehydrogenase  hexanal  NAD, EC 1.2.1.3, 1.2.1.36, 1.2.1.48
   H2O + NAD+ + Hexanal => 2 H+ + Hexanoate (n-C6:0) + NADH  (cytosol)
   Genes: WP_076534792.1

3. FORAMD, EC 3.5.1.49
   H2O + Formamide => Formate + Ammonium  (cytosol)
   Genes: WP_076535203.1 or WP_083687024.1

4. Glyoxalate carboligase, EC 4.1.1.47
   2 Glyoxylate + H+ => CO2 + 2 Hydroxy 3 oxopropanoate  (cytosol)

5. 2 hydroxy 3 oxopropionate reductase  NAD, EC 1.1.1, 1.1.1.60
   (R)-Glycerate + NAD+ <=> H+ + NADH + 2 Hydroxy 3 oxopropanoate  (cytosol)
   Genes: WP_076533034.1

6. Inositol catabolic reactions  lumped
   ATP + 2-Inosose => ADP + Dihydroxyacetone phosphate + 2 H+ + Malonate semialdehyde  (cytosol)

Genes: WP_076534792.1, WP_076535203.1, WP_083687024.1, WP_076533034.1